Organism: Physcomitrium patens
Source: MapMan bin assignment (MapMan store resource 542)

Catalytic component SEC11 (2):
pp3c14_17270v3.1, pp3c10_16090v3.1

Component SPCs1 (3):
pp3c10_14440v3.1, pp3c3_460v3.1, pp3c4_12150v3.1

Component SPCs2 (2):
pp3c8_24950v3.1, pp3c24_20710v3.1

Component SPCs3 (2):
pp3c1_7190v3.1, pp3c2_31480v3.1

MapMan bin: Protein modification > targeting peptide maturation > endomembrane system > SPC endoplasmic signal peptidase complex
Identifier: 18.11.1.1
Parent bin: Protein modification > targeting peptide maturation > endomembrane system
Child terms with annotated genes: Protein modification > targeting peptide maturation > endomembrane system > SPC endoplasmic signal peptidase complex > catalytic component SEC11 (2); Protein modification > targeting peptide maturation > endomembrane system > SPC endoplasmic signal peptidase complex > component SPCs1 (3); Protein modification > targeting peptide maturation > endomembrane system > SPC endoplasmic signal peptidase complex > component SPCs2 (2); Protein modification > targeting peptide maturation > endomembrane system > SPC endoplasmic signal peptidase complex > component SPCs3 (2)
